Biosynthesis of antibiotics in Lachancea thermotolerans (part 3 of 3)
Subsystem of ecModel (Yeast-Species-GEMs, ec_Lachancea_thermotolerans_GEM), a genome-scale metabolic model of Lachancea thermotolerans. It holds 430 reactions and 187 genes.

290. aspartate transaminase (No1)
   L-glutamate [mitochondrion] + oxaloacetate [mitochondrion] + 4.8393e-07 prot_C5DGI0 [cytoplasm] => 2-oxoglutarate [mitochondrion] + L-aspartate [mitochondrion]
   Genes: C5DGI0_LACTC

291. valine transaminase, mitochondiral (No1)
   2-oxoglutarate [mitochondrion] + L-valine [mitochondrion] + 2.2474e-07 prot_C5DFQ6 [cytoplasm] => 3-methyl-2-oxobutanoate [mitochondrion] + L-glutamate [mitochondrion]
   Genes: C5DFQ6_LACTC

292. valine transaminase, mitochondiral (reversible) (No1)
   3-methyl-2-oxobutanoate [mitochondrion] + L-glutamate [mitochondrion] + 2.584e-07 prot_C5DFQ6 [cytoplasm] => 2-oxoglutarate [mitochondrion] + L-valine [mitochondrion]
   Genes: C5DFQ6_LACTC

293. N-acteylglutamate synthase (arm)
   acetyl-CoA + L-glutamate => pmet_r_0761  (mitochondrion)
   Genes: C5E341_LACTC or ARGJ_LACTC

294. N-acteylglutamate synthase (No1)
   pmet_r_0761 [mitochondrion] + 1.1273e-06 prot_C5E341 [cytoplasm] => CoA [mitochondrion] + H+ [mitochondrion] + N-acetyl-L-glutamate [mitochondrion]
   Genes: C5E341_LACTC

295. acetylglutamate kinase, EC 1.2.1.38, 2.7.2.8
   ATP + N-acetyl-L-glutamate => ADP + N-acetyl-L-gamma-glutamyl phosphate  (mitochondrion)
   Genes: C5DBQ6_LACTC

296. N-acetyl-g-glutamyl-phosphate reductase, EC 1.2.1.38, 2.7.2.8
   H+ + N-acetyl-L-gamma-glutamyl phosphate + NADPH => 2-acetamido-5-oxopentanoate + NADP(+) + phosphate  (mitochondrion)
   Genes: C5DBQ6_LACTC

297. aldehyde dehydrogenase (acetylaldehyde, NADP), EC 1.2.1.5
   acetaldehyde + H2O + NADP(+) => acetate + 2 H+ + NADPH  (mitochondrion)
   Genes: C5DFX3_LACTC or C5DIF9_LACTC or C5DBR6_LACTC

298. aldehyde dehydrogenase (indole-3-acetaldehyde, NADP), EC 1.2.1.5
   H2O + indol-3-ylacetaldehyde + NADP(+) => 2 H+ + indole-3-acetate + NADPH  (mitochondrion)
   Genes: C5DFX3_LACTC or C5DIF9_LACTC or C5DBR6_LACTC

299. isocitrate dehydrogenase (arm)
   isocitrate + NADP(+) => pmet_r_2131  (mitochondrion)
   Genes: C5E3B7_LACTC or C5DFE6_LACTC

300. isocitrate dehydrogenase (No1)
   4.7646e-06 prot_C5E3B7 [cytoplasm] + pmet_r_2131 [mitochondrion] => 2-oxoglutarate [mitochondrion] + CO2 [mitochondrion] + NADPH [mitochondrion]
   Genes: C5E3B7_LACTC

301. isocitrate dehydrogenase (No2)
   4.7646e-06 prot_C5DFE6 [cytoplasm] + pmet_r_2131 [mitochondrion] => 2-oxoglutarate [mitochondrion] + CO2 [mitochondrion] + NADPH [mitochondrion]
   Genes: C5DFE6_LACTC

302. N-acteylglutamate synthase (reversible) (arm)
   CoA + H+ + N-acetyl-L-glutamate => pmet_r_0761_REV  (mitochondrion)
   Genes: C5E341_LACTC or ARGJ_LACTC

303. N-acteylglutamate synthase (reversible) (No1)
   1.1273e-06 prot_C5E341 [cytoplasm] + pmet_r_0761_REV [mitochondrion] => acetyl-CoA [mitochondrion] + L-glutamate [mitochondrion]
   Genes: C5E341_LACTC

304. hydroxymethylglutaryl CoA synthase (No1)
   acetoacetyl-CoA [mitochondrion] + acetyl-CoA [mitochondrion] + H2O [mitochondrion] + 0.0041646 prot_C5DIY6 [cytoplasm] => 3-hydroxy-3-methylglutaryl-CoA [mitochondrion] + CoA [mitochondrion] + H+ [mitochondrion]
   Genes: C5DIY6_LACTC

305. ornithine transacetylase (No1)
   L-glutamate [mitochondrion] + N(2)-acetyl-L-ornithine [mitochondrion] + 1.1273e-06 prot_C5DCN3 [cytoplasm] => N-acetyl-L-glutamate [mitochondrion] + ornithine [mitochondrion]
   Genes: ARGJ_LACTC

306. N-acteylglutamate synthase (reversible) (No2)
   1.1273e-06 prot_C5DCN3 [cytoplasm] + pmet_r_0761_REV [mitochondrion] => acetyl-CoA [mitochondrion] + L-glutamate [mitochondrion]
   Genes: ARGJ_LACTC

307. N-acteylglutamate synthase (No2)
   pmet_r_0761 [mitochondrion] + 1.1273e-06 prot_C5DCN3 [cytoplasm] => CoA [mitochondrion] + H+ [mitochondrion] + N-acetyl-L-glutamate [mitochondrion]
   Genes: ARGJ_LACTC

308. malate dehydrogenase (reversible) (No1)
   H+ [mitochondrion] + NADH [mitochondrion] + oxaloacetate [mitochondrion] + 6.101e-08 prot_C5DDI2 [cytoplasm] => (S)-malate [mitochondrion] + NAD [mitochondrion]
   Genes: C5DDI2_LACTC

309. cis-aconitate(3-) to isocitrate (reversible) (arm)
   isocitrate => pmet_r_0280_REV  (mitochondrion)
   Genes: C5DGA3_LACTC or C5DKC8_LACTC

310. cis-aconitate(3-) to isocitrate (reversible) (No1)
   1.382e-10 prot_C5DGA3 [cytoplasm] + pmet_r_0280_REV [mitochondrion] => cis-aconitate [mitochondrion] + H2O [mitochondrion]
   Genes: C5DGA3_LACTC

311. citrate to cis-aconitate(3-) (reversible) (arm)
   cis-aconitate + H2O => pmet_r_0302_REV  (mitochondrion)
   Genes: C5DGA3_LACTC or C5DKC8_LACTC

312. citrate to cis-aconitate(3-) (reversible) (No1)
   1.382e-10 prot_C5DGA3 [cytoplasm] + pmet_r_0302_REV [mitochondrion] => citrate [mitochondrion]
   Genes: C5DGA3_LACTC

313. citrate to cis-aconitate(3-) (reversible) (No2)
   1.382e-10 prot_C5DKC8 [cytoplasm] + pmet_r_0302_REV [mitochondrion] => citrate [mitochondrion]
   Genes: C5DKC8_LACTC

314. cis-aconitate(3-) to isocitrate (reversible) (No2)
   1.382e-10 prot_C5DKC8 [cytoplasm] + pmet_r_0280_REV [mitochondrion] => cis-aconitate [mitochondrion] + H2O [mitochondrion]
   Genes: C5DKC8_LACTC

315. cis-aconitate(3-) to isocitrate (No2)
   pmet_r_0280 [mitochondrion] + 1.382e-10 prot_C5DKC8 [cytoplasm] => isocitrate [mitochondrion]
   Genes: C5DKC8_LACTC

316. citrate to cis-aconitate(3-) (No2)
   1.382e-10 prot_C5DKC8 [cytoplasm] + pmet_r_0302 [mitochondrion] => cis-aconitate [mitochondrion] + H2O [mitochondrion]
   Genes: C5DKC8_LACTC

317. aldehyde dehydrogenase (indole-3-acetaldehyde, NAD), EC 1.2.1.5
   H2O + indol-3-ylacetaldehyde + NAD => 2 H+ + indole-3-acetate + NADH  (mitochondrion)
   Genes: C5DFX3_LACTC or C5DIF9_LACTC or C5DBR6_LACTC

318. aldehyde dehydrogenase (isoamyl alcohol, NAD), EC 1.1.1.1
   3-methylbutanal + H+ + NADH => isoamylol + NAD  (mitochondrion)
   Genes: C5DB81_LACTC or C5DNB7_LACTC or C5DB81_LACTC or Lachancea_thermotolerans@Seq_256 or C5DGI5_LACTC or Lachancea_thermotolerans@Seq_418 or C5DNB7_LACTC

319. aldehyde dehydrogenase (isobutyl alcohol, NAD), EC 1.1.1.1
   H+ + isobutyraldehyde + NADH => isobutanol + NAD  (mitochondrion)
   Genes: C5DB81_LACTC or C5DNB7_LACTC or C5DB81_LACTC or Lachancea_thermotolerans@Seq_256 or C5DGI5_LACTC or Lachancea_thermotolerans@Seq_418 or C5DNB7_LACTC

320. aldehyde dehydrogenase (tryptophol, NAD), EC 1.1.1.1
   H+ + indol-3-ylacetaldehyde + NADH => NAD + tryptophol  (mitochondrion)
   Genes: C5DB81_LACTC or C5DNB7_LACTC or C5DB81_LACTC or Lachancea_thermotolerans@Seq_256 or C5DGI5_LACTC or Lachancea_thermotolerans@Seq_418 or C5DNB7_LACTC

321. Aminobutyraldehyde dehydrogenase, EC 1.2.1.5
   4-aminobutanal + H2O + NAD => gamma-aminobutyrate + 2 H+ + NADH  (mitochondrion)
   Genes: C5DFX3_LACTC or C5DIF9_LACTC or C5DBR6_LACTC

322. C-s24 sterol reductase, EC 1.3.1.71
   ergosta-5,7,22,24(28)-tetraen-3beta-ol + H+ + NADPH => ergosterol + NADP(+)  (endoplasmic reticulum)
   Genes: C5DHX2_LACTC

323. cysteine synthase, EC 2.5.1.47, 2.5.1.49
   hydrogen sulfide + O-acetyl-L-serine => acetate + H+ + L-cysteine  (cytoplasm)
   Genes: C5DGA4_LACTC

324. L-allo-threonine aldolase, EC 4.1.2.48
   L-allothreonine => acetaldehyde + L-glycine  (cytoplasm)
   Genes: C5DDR4_LACTC

325. L-threonine deaminase, EC 4.3.1.17, 4.3.1.19
   L-threonine => 2-oxobutanoate + ammonium  (cytoplasm)
   Genes: C5DJY9_LACTC

326. squalene epoxidase (NAD), EC 1.14.14.17
   H+ + NADH + oxygen + squalene => (S)-2,3-epoxysqualene + H2O + NAD  (endoplasmic reticulum)
   Genes: C5DCK4_LACTC

327. squalene epoxidase (NADP), EC 1.14.14.17
   H+ + NADPH + oxygen + squalene => (S)-2,3-epoxysqualene + H2O + NADP(+)  (endoplasmic reticulum)
   Genes: C5DCK4_LACTC

328. threonine aldolase, EC 4.1.2.48
   L-threonine => acetaldehyde + L-glycine  (cytoplasm)
   Genes: C5DDR4_LACTC

329. 3-oxoacyl-ACP reductase (3-hydroxybutanoyl-ACP), EC 1.1.1.100
   H+ + NADPH + acetoacetyl-ACP => NADP(+) + 3-hydroxybutanoyl-ACP  (mitochondrion)
   Genes: C5DGU8_LACTC

330. 3-oxoacyl-ACP reductase (3-hydroxyhexanoyl-ACP), EC 1.1.1.100
   H+ + NADPH + 3-oxo-hexanoyl-ACP => NADP(+) + 3-hydroxyhexanoyl-ACP  (mitochondrion)
   Genes: C5DGU8_LACTC

331. 3-oxoacyl-ACP reductase (3-hydroxyoctanoyl-ACP), EC 1.1.1.100
   H+ + NADPH + 3-oxo-octanoyl-ACP => NADP(+) + 3-hydroxyoctanoyl-ACP  (mitochondrion)
   Genes: C5DGU8_LACTC

332. acetyl-CoA C-acyltransferase (acetyl-CoA), EC 2.3.1.16
   CoA + acetoacetyl-CoA => 2 acetyl-CoA  (peroxisome)
   Genes: C5DH19_LACTC

333. acetyl-CoA C-acyltransferase (butanoyl-CoA), EC 2.3.1.16
   CoA + 3-oxohexanoyl-CoA => acetyl-CoA + butanoyl-CoA  (peroxisome)
   Genes: C5DH19_LACTC

334. acetyl-CoA C-acyltransferase (hexanoyl-CoA), EC 2.3.1.16
   CoA + 3-oxooctanoyl-CoA => acetyl-CoA + hexanoyl-CoA  (peroxisome)
   Genes: C5DH19_LACTC

335. acetyl-CoA C-acyltransferase (stearoyl-CoA), EC 2.3.1.16
   CoA + 3-oxoicosanoyl-CoA => acetyl-CoA + stearoyl-CoA  (peroxisome)
   Genes: C5DH19_LACTC

336. acetyl-CoA C-acyltransferase (icosanoyl-CoA), EC 2.3.1.16
   CoA + 3-oxodocosanoyl-CoA => acetyl-CoA + icosanoyl-CoA  (peroxisome)
   Genes: C5DH19_LACTC

337. acetyl-CoA C-acyltransferase (docosanoyl-CoA), EC 2.3.1.16
   CoA + 3-oxotetracosanoyl-CoA => acetyl-CoA + docosanoyl-CoA  (peroxisome)
   Genes: C5DH19_LACTC

338. acetyl-CoA C-acyltransferase (cis-tetradec-7-enoyl-CoA), EC 2.3.1.16
   CoA + 3-oxo-cis-hexadec-9-enoyl-CoA => acetyl-CoA + cis-tetradec-7-enoyl-CoA  (peroxisome)
   Genes: C5DH19_LACTC

339. acetyl-CoA C-acyltransferase (cis-dodec-5-enoyl-CoA), EC 2.3.1.16
   CoA + 3-oxo-cis-tetradec-7-enoyl-CoA => acetyl-CoA + cis-dodec-5-enoyl-CoA  (peroxisome)
   Genes: C5DH19_LACTC

340. acetyl-CoA C-acyltransferase (cis-dec-3-enoyl-CoA), EC 2.3.1.16
   CoA + 3-oxo-cis-dodec-5-enoyl-CoA => acetyl-CoA + cis-dec-3-enoyl-CoA  (peroxisome)
   Genes: C5DH19_LACTC

341. acetyl-CoA C-acyltransferase (cis-hexadec-7-enoyl-CoA), EC 2.3.1.16
   CoA + 3-oxo-cis-octadec-9-enoyl-CoA => acetyl-CoA + cis-hexadec-7-enoyl-CoA  (peroxisome)
   Genes: C5DH19_LACTC

342. acetyl-CoA C-acyltransferase (cis-tetradec-5-enoyl-CoA), EC 2.3.1.16
   CoA + 3-oxo-cis-hexadec-7-enoyl-CoA => acetyl-CoA + cis-tetradec-5-enoyl-CoA  (peroxisome)
   Genes: C5DH19_LACTC

343. acetyl-CoA C-acyltransferase (cis-dodec-3-enoyl-CoA), EC 2.3.1.16
   CoA + 3-oxo-cis-tetradec-5-enoyl-CoA => acetyl-CoA + cis-dodec-3-enoyl-CoA  (peroxisome)
   Genes: C5DH19_LACTC

344. 2-oxo-4-methyl-3-carboxypentanoate decarboxylation (No1)
   (2S)-2-isopropyl-3-oxosuccinate + H+ + 2.2474e-07 prot_C5DFQ6 => 4-methyl-2-oxopentanoate + CO2  (cytoplasm)
   Genes: C5DFQ6_LACTC

345. 2-oxo-4-methyl-3-carboxypentanoate decarboxylation (No1)
   (2S)-2-isopropyl-3-oxosuccinate [mitochondrion] + H+ [mitochondrion] + 2.2474e-07 prot_C5DFQ6 [cytoplasm] => 4-methyl-2-oxopentanoate [mitochondrion] + CO2 [mitochondrion]
   Genes: C5DFQ6_LACTC

346. acetolactate synthase (arm)
   H+ + 2 pyruvate => pmet_r_0097  (mitochondrion)
   Genes: (C5E3D1_LACTC and C5DGD9_LACTC) or C5DGD9_LACTC

347. acetolactate synthase (No1)
   3.4507e-05 prot_C5DGD9 [cytoplasm] + 3.4507e-05 prot_C5E3D1 [cytoplasm] + pmet_r_0097 [mitochondrion] => 2-acetyllactic acid [mitochondrion] + CO2 [mitochondrion]
   Genes: C5E3D1_LACTC and C5DGD9_LACTC

348. acetohydroxy acid isomeroreductase (No1)
   2-acetyllactic acid [mitochondrion] + H+ [mitochondrion] + NADPH [mitochondrion] + 0.00039683 prot_C5DNI3 [cytoplasm] => (R)-2,3-dihydroxy-3-methylbutanoate [mitochondrion] + NADP(+) [mitochondrion]
   Genes: C5DNI3_LACTC

349. dihydroxy-acid dehydratase (2,3-dihydroxy-3-methylbutanoate), EC 4.2.1.9
   (R)-2,3-dihydroxy-3-methylbutanoate => 3-methyl-2-oxobutanoate + H2O  (mitochondrion)
   Genes: C5DCB1_LACTC

350. acetolactate synthase (No2)
   3.4507e-05 prot_C5DGD9 [cytoplasm] + pmet_r_0097 [mitochondrion] => 2-acetyllactic acid [mitochondrion] + CO2 [mitochondrion]
   Genes: C5DGD9_LACTC

351. acetyl-CoA synthetase nuclear (No1)
   acetate [nucleus] + ATP [nucleus] + CoA [nucleus] + 4.1708e-06 prot_C5DMS2 [cytoplasm] => acetyl-CoA [nucleus] + AMP [nucleus] + diphosphate [nucleus]
   Genes: C5DMS2_LACTC

352. homocitrate synthase, EC 2.3.3.14
   2-oxoglutarate + acetyl-CoA + H2O => CoA + H+ + homocitrate  (nucleus)
   Genes: C5E265_LACTC or C5E265_LACTC

353. adenylate kinase (arm)
   AMP + ATP => pmet_r_0148  (cytoplasm)
   Genes: C5E211_LACTC or C5DI74_LACTC

354. adenylate kinase (No1)
   pmet_r_0148 + 5.5556e-06 prot_C5E211 => 2 ADP  (cytoplasm)
   Genes: C5E211_LACTC

355. adenylate kinase (No2)
   pmet_r_0148 + 5.5556e-06 prot_C5DI74 => 2 ADP  (cytoplasm)
   Genes: C5DI74_LACTC

356. aldehyde dehydrogenase (2-phenylethanol, NAD) (arm)
   H+ + NADH + phenylacetaldehyde => pmet_r_0169  (cytoplasm)
   Genes: C5DB81_LACTC or C5DNB7_LACTC or C5DB81_LACTC or C5DGI5_LACTC or C5DNB7_LACTC or C5E209_LACTC

357. aldehyde dehydrogenase (2-phenylethanol, NAD) (No1)
   8.0515e-06 prot_C5DB81 + pmet_r_0169 => 2-phenylethanol + NAD  (cytoplasm)
   Genes: C5DB81_LACTC

358. aldehyde dehydrogenase (2-phenylethanol, NAD) (No2)
   8.0515e-06 prot_C5DNB7 + pmet_r_0169 => 2-phenylethanol + NAD  (cytoplasm)
   Genes: C5DNB7_LACTC

359. aldehyde dehydrogenase (2-phenylethanol, NAD) (No3)
   8.0515e-06 prot_C5DGI5 + pmet_r_0169 => 2-phenylethanol + NAD  (cytoplasm)
   Genes: C5DB81_LACTC

360. aldehyde dehydrogenase (2-phenylethanol, NAD) (No4)
   8.0515e-06 prot_C5E209 + pmet_r_0169 => 2-phenylethanol + NAD  (cytoplasm)
   Genes: C5DGI5_LACTC

361. catalase (No1)
   2 hydrogen peroxide + 2.2222e-09 prot_C5DLD8 => 2 H2O + oxygen  (cytoplasm)
   Genes: C5DLD8_LACTC

362. catalase (No1)
   2 hydrogen peroxide [peroxisome] + 1.2346e-07 prot_C5DID4 [cytoplasm] => 2 H2O [peroxisome] + oxygen [peroxisome]
   Genes: C5DID4_LACTC

363. formaldehyde dehydrogenase (No1)
   formaldehyde + glutathione + NAD + 3.1458e-06 prot_C5E209 => H+ + NADH + S-formylglutathione  (cytoplasm)
   Genes: C5E209_LACTC

364. hexokinase (D-fructose:ATP) (arm)
   ATP + D-fructose => pmet_r_0533  (cytoplasm)
   Genes: C5DFN3_LACTC or C5DLG0_LACTC

365. hexokinase (D-fructose:ATP) (No1)
   pmet_r_0533 + 4.9781e-06 prot_C5DFN3 => ADP + D-fructose 6-phosphate + H+  (cytoplasm)
   Genes: C5DFN3_LACTC

366. hexokinase (D-fructose:ATP) (No2)
   pmet_r_0533 + 4.9781e-06 prot_C5DLG0 => ADP + D-fructose 6-phosphate + H+  (cytoplasm)
   Genes: C5DLG0_LACTC

367. hexokinase (D-glucose:ATP) (arm)
   ATP + D-glucose => pmet_r_0534  (cytoplasm)
   Genes: C5DFN3_LACTC or C5DK21_LACTC or C5DLG0_LACTC

368. hexokinase (D-glucose:ATP) (No1)
   4.9781e-06 prot_C5DFN3 + pmet_r_0534 => ADP + D-glucose 6-phosphate + H+  (cytoplasm)
   Genes: C5DFN3_LACTC

369. hexokinase (D-glucose:ATP) (No2)
   pmet_r_0534 + 4.9781e-06 prot_C5DK21 => ADP + D-glucose 6-phosphate + H+  (cytoplasm)
   Genes: C5DK21_LACTC

370. hexokinase (D-glucose:ATP) (No3)
   4.9781e-06 prot_C5DLG0 + pmet_r_0534 => ADP + D-glucose 6-phosphate + H+  (cytoplasm)
   Genes: C5DLG0_LACTC

371. hexokinase (D-mannose:ATP) (arm)
   ATP + D-mannose => pmet_r_0535  (cytoplasm)
   Genes: C5DFN3_LACTC or C5DLG0_LACTC

372. hexokinase (D-mannose:ATP) (No1)
   4.9781e-06 prot_C5DFN3 + pmet_r_0535 => ADP + D-mannose 6-phosphate + H+  (cytoplasm)
   Genes: C5DFN3_LACTC

373. hexokinase (D-mannose:ATP) (No2)
   4.9781e-06 prot_C5DLG0 + pmet_r_0535 => ADP + D-mannose 6-phosphate + H+  (cytoplasm)
   Genes: C5DLG0_LACTC

374. isocitrate dehydrogenase (NADP+), peroxisomal (arm)
   isocitrate + NADP(+) => pmet_r_0661  (peroxisome)
   Genes: C5E3B7_LACTC or C5DFE6_LACTC

375. isocitrate dehydrogenase (NADP+), peroxisomal (No1)
   4.7646e-06 prot_C5E3B7 [cytoplasm] + pmet_r_0661 [peroxisome] => 2-oxoglutarate [peroxisome] + CO2 [peroxisome] + NADPH [peroxisome]
   Genes: C5E3B7_LACTC

376. aspartate transaminase (No1)
   2-oxoglutarate [peroxisome] + L-aspartate [peroxisome] + 8.6266e-07 prot_C5DGC6 [cytoplasm] => L-glutamate [peroxisome] + oxaloacetate [peroxisome]
   Genes: C5DGC6_LACTC

377. tyrosine transaminase (No1)
   3-(4-hydroxyphenyl)pyruvate [peroxisome] + L-glutamate [peroxisome] + 1.9841e-05 prot_C5DGC6 [cytoplasm] => 2-oxoglutarate [peroxisome] + L-tyrosine [peroxisome]
   Genes: C5DGC6_LACTC

378. L-erythro-4-hydroxyglutamate:2-oxoglutarate aminotransferase (No1)
   2-oxoglutarate [peroxisome] + erythro-4-hydroxy-L-glutamic acid [peroxisome] + 8.6266e-07 prot_C5DGC6 [cytoplasm] => 4-hydroxy-2-oxoglutarate [peroxisome] + L-glutamate [peroxisome]
   Genes: C5DGC6_LACTC

379. aspartate transaminase (reversible) (No1)
   L-glutamate [peroxisome] + oxaloacetate [peroxisome] + 4.8393e-07 prot_C5DGC6 [cytoplasm] => 2-oxoglutarate [peroxisome] + L-aspartate [peroxisome]
   Genes: C5DGC6_LACTC

380. malate dehydrogenase, peroxisomal (reversible) (No1)
   H+ [peroxisome] + NADH [peroxisome] + oxaloacetate [peroxisome] + 6.101e-08 prot_C5DI45 [cytoplasm] => (S)-malate [peroxisome] + NAD [peroxisome]
   Genes: C5DI45_LACTC

381. malate dehydrogenase, peroxisomal (No1)
   (S)-malate [peroxisome] + NAD [peroxisome] + 1.5432e-05 prot_C5DI45 [cytoplasm] => H+ [peroxisome] + NADH [peroxisome] + oxaloacetate [peroxisome]
   Genes: C5DI45_LACTC

382. isocitrate dehydrogenase (NADP+), peroxisomal (No2)
   4.7646e-06 prot_C5DFE6 [cytoplasm] + pmet_r_0661 [peroxisome] => 2-oxoglutarate [peroxisome] + CO2 [peroxisome] + NADPH [peroxisome]
   Genes: C5DFE6_LACTC

383. L-hydroxyproline reductase (NADP) (No1)
   1-pyrroline-3-hydroxy-5-carboxylic acid + 2 H+ + NADPH + 4.0026e-07 prot_C5DJQ4 => L-proline + NADP(+)  (cytoplasm)
   Genes: C5DJQ4_LACTC

384. L-threonine deaminase (No1)
   L-threonine [mitochondrion] + 9.6787e-07 prot_C5DCQ0 [cytoplasm] => 2-oxobutanoate [mitochondrion] + ammonium [mitochondrion]
   Genes: C5DCQ0_LACTC

385. 2-aceto-2-hydroxybutanoate synthase (arm)
   2-oxobutanoate + H+ + pyruvate => pmet_r_0016  (mitochondrion)
   Genes: (C5E3D1_LACTC and C5DGD9_LACTC) or C5DGD9_LACTC

386. 2-aceto-2-hydroxybutanoate synthase (No1)
   pmet_r_0016 [mitochondrion] + 1.7253e-05 prot_C5DGD9 [cytoplasm] + 1.7253e-05 prot_C5E3D1 [cytoplasm] => (S)-2-acetyl-2-hydroxybutanoate [mitochondrion] + CO2 [mitochondrion]
   Genes: C5E3D1_LACTC and C5DGD9_LACTC

387. ketol-acid reductoisomerase (2-aceto-2-hydroxybutanoate) (No1)
   (S)-2-acetyl-2-hydroxybutanoate [mitochondrion] + H+ [mitochondrion] + NADPH [mitochondrion] + 0.00039683 prot_C5DNI3 [cytoplasm] => (2R,3R)-2,3-dihydroxy-3-methylpentanoate [mitochondrion] + NADP(+) [mitochondrion]
   Genes: C5DNI3_LACTC

388. dihydroxy-acid dehydratase (2,3-dihydroxy-3-methylpentanoate), EC 4.2.1.9
   (2R,3R)-2,3-dihydroxy-3-methylpentanoate => (S)-3-methyl-2-oxopentanoate + H2O  (mitochondrion)
   Genes: C5DCB1_LACTC

389. 2-aceto-2-hydroxybutanoate synthase (No2)
   pmet_r_0016 [mitochondrion] + 1.7253e-05 prot_C5DGD9 [cytoplasm] => (S)-2-acetyl-2-hydroxybutanoate [mitochondrion] + CO2 [mitochondrion]
   Genes: C5DGD9_LACTC

390. lanosterol synthase (No1)
   (S)-2,3-epoxysqualene + 7.6947e-07 prot_C5E3M7 => lanosterol  (cytoplasm)
   Genes: C5E3M7_LACTC

391. cytochrome P450 lanosterol 14-alpha-demethylase (NADP) (No1)
   2 H+ + lanosterol + 3 NADPH + 3 oxygen + 8.1699e-05 prot_C5DM14 + 8.1699e-05 prot_C5DM76 => 4,4-dimethyl-5alpha-cholesta-8,14,24-trien-3beta-ol + formate + 4 H2O + 3 NADP(+)  (cytoplasm)
   Genes: C5DM14_LACTC and C5DM76_LACTC

392. C-14 sterol reductase, EC 1.3.1.70
   4,4-dimethyl-5alpha-cholesta-8,14,24-trien-3beta-ol + H+ + NADPH => 14-demethyllanosterol + NADP(+)  (cytoplasm)
   Genes: C5DEH6_LACTC

393. C-4 sterol methyl oxidase (4,4-dimethylzymosterol), EC 1.14.13.72
   14-demethyllanosterol + 3 H+ + 3 NADPH + 3 oxygen => 4beta-methylzymosterol-4alpha-carboxylic acid + 4 H2O + 3 NADP(+)  (cytoplasm)
   Genes: C5DF95_LACTC

394. C-3 sterol dehydrogenase (4-methylzymosterol), EC 1.1.1.170
   4beta-methylzymosterol-4alpha-carboxylic acid + NAD => 3-dehydro-4-methylzymosterol + CO2 + H+ + NADH  (cytoplasm)
   Genes: C5DHZ1_LACTC

395. C-3 sterol keto reductase (4-methylzymosterol), EC 1.1.1.270
   3-dehydro-4-methylzymosterol + H+ + NADPH => 4alpha-methylzymosterol + NADP(+)  (cytoplasm)
   Genes: C5DN00_LACTC

396. C-4 methyl sterol oxidase, EC 1.14.13.72
   4alpha-methylzymosterol + H+ + NADPH + oxygen => H2O + NADP(+) + zymosterol intermediate 1a  (cytoplasm)
   Genes: C5DF95_LACTC

397. C-4 methyl sterol oxidase, EC 1.14.13.72
   H+ + NADPH + oxygen + zymosterol intermediate 1a => 2 H2O + NADP(+) + zymosterol intermediate 1b  (cytoplasm)
   Genes: C5DF95_LACTC

398. C-4 methyl sterol oxidase, EC 1.14.13.72
   H+ + NADPH + oxygen + zymosterol intermediate 1b => H2O + NADP(+) + zymosterol intermediate 1c  (cytoplasm)
   Genes: C5DF95_LACTC

399. nucleoside diphosphate kinase (No1)
   ATP + dADP + 1.3323e-07 prot_C5DCL3 => ADP + dATP  (cytoplasm)
   Genes: C5DCL3_LACTC

400. nucleoside diphosphate kinase (No1)
   ATP + dCDP + 1.3323e-07 prot_C5DCL3 => ADP + dCTP  (cytoplasm)
   Genes: C5DCL3_LACTC

401. nucleoside diphosphate kinase (No1)
   ATP + dGDP + 1.3323e-07 prot_C5DCL3 => ADP + dGTP  (cytoplasm)
   Genes: C5DCL3_LACTC

402. nucleoside diphosphate kinase (No1)
   ATP + dTDP + 2.0886e-05 prot_C5DCL3 => ADP + dTTP  (cytoplasm)
   Genes: C5DCL3_LACTC

403. nucleoside diphosphate kinase (No1)
   ATP + GDP + 1.3323e-07 prot_C5DCL3 => ADP + GTP  (cytoplasm)
   Genes: C5DCL3_LACTC

404. nucleoside diphosphate kinase (No1)
   ATP + IDP + 1.3323e-07 prot_C5DCL3 => ADP + ITP  (cytoplasm)
   Genes: C5DCL3_LACTC

405. nucleoside-diphosphate kinase (ATP:UDP) (No1)
   ATP + UDP + 1.3323e-07 prot_C5DCL3 => ADP + UTP  (cytoplasm)
   Genes: C5DCL3_LACTC

406. proline oxidase (NAD) (No1)
   FAD [mitochondrion] + L-proline [mitochondrion] + 0.00015319 prot_C5DMU1 [cytoplasm] => 1-pyrroline-5-carboxylate [mitochondrion] + FADH2 [mitochondrion]
   Genes: C5DMU1_LACTC

407. pyrroline-5-carboxylate reductase (No1)
   1-pyrroline-5-carboxylate + 2 H+ + NADPH + 4.0026e-07 prot_C5DJQ4 => L-proline + NADP(+)  (cytoplasm)
   Genes: C5DJQ4_LACTC

408. pyruvate dehydrogenase (No1)
   CoA [mitochondrion] + NAD [mitochondrion] + pyruvate [mitochondrion] + 3.9739e-06 prot_C5DBI9 [cytoplasm] + 3.9739e-06 prot_C5DCC4 [cytoplasm] + 3.9739e-06 prot_C5DMH5 [cytoplasm] + 3.9739e-06 prot_C5DN45 [cytoplasm] + 3.9739e-06 prot_C5E2N9 [cytoplasm] => acetyl-CoA [mitochondrion] + CO2 [mitochondrion] + NADH [mitochondrion]
   Genes: C5E2N9_LACTC and C5DN45_LACTC and C5DBI9_LACTC and C5DCC4_LACTC and C5DMH5_LACTC

409. sulfate adenylyltransferase (No1)
   ATP + H+ + sulphate + 0.00018643 prot_C5DCC5 => 5'-adenylyl sulfate + diphosphate  (cytoplasm)
   Genes: C5DCC5_LACTC

410. tetrahydrofolate aminomethyltransferase (No1)
   5,10-methenyl-THF [mitochondrion] + H2O [mitochondrion] + 3.0899e-07 prot_C5DBI9 [cytoplasm] + 3.0899e-07 prot_C5DEC3 [cytoplasm] + 3.0899e-07 prot_C5DFY8 [cytoplasm] + 3.0899e-07 prot_C5E278 [cytoplasm] => 5-formyltetrahydrofolic acid [mitochondrion] + H+ [mitochondrion]
   Genes: C5DFY8_LACTC and C5DEC3_LACTC and C5DBI9_LACTC and C5E278_LACTC

411. CAAX farnesyltransferase (No1)
   4-hydroxybenzoate + nonaprenyl diphosphate + 0.0023148 prot_C5DDF8 + 0.0023148 prot_C5DL64 => diphosphate + 2 H+ + nonaprenyl 4-hydroxybenzoate  (cytoplasm)
   Genes: C5DL64_LACTC and C5DDF8_LACTC

412. CAAX farnesyltransferase (reversible) (No1)
   diphosphate + 2 H+ + nonaprenyl 4-hydroxybenzoate + 0.0023148 prot_C5DDF8 + 0.0023148 prot_C5DL64 => 4-hydroxybenzoate + nonaprenyl diphosphate  (cytoplasm)
   Genes: C5DL64_LACTC and C5DDF8_LACTC

413. citrate to cis-aconitate(3-), cytoplasmic (arm)
   citrate => pmet_r_0303  (cytoplasm)
   Genes: C5DGA3_LACTC or C5DKC8_LACTC

414. citrate to cis-aconitate(3-), cytoplasmic (No1)
   1.382e-10 prot_C5DGA3 + pmet_r_0303 => cis-aconitate + H2O  (cytoplasm)
   Genes: C5DGA3_LACTC

415. cis-aconitate(3-) to isocitrate (arm)
   cis-aconitate + H2O => pmet_r_2305  (cytoplasm)
   Genes: C5DGA3_LACTC or C5DKC8_LACTC

416. cis-aconitate(3-) to isocitrate (No1)
   1.382e-10 prot_C5DGA3 + pmet_r_2305 => isocitrate  (cytoplasm)
   Genes: C5DGA3_LACTC

417. cis-aconitate(3-) to isocitrate (reversible) (arm)
   isocitrate => pmet_r_2305_REV  (cytoplasm)
   Genes: C5DGA3_LACTC or C5DKC8_LACTC

418. cis-aconitate(3-) to isocitrate (reversible) (No1)
   1.382e-10 prot_C5DGA3 + pmet_r_2305_REV => cis-aconitate + H2O  (cytoplasm)
   Genes: C5DGA3_LACTC

419. citrate to cis-aconitate(3-), cytoplasmic (reversible) (arm)
   cis-aconitate + H2O => pmet_r_0303_REV  (cytoplasm)
   Genes: C5DGA3_LACTC or C5DKC8_LACTC

420. citrate to cis-aconitate(3-), cytoplasmic (reversible) (No1)
   1.382e-10 prot_C5DGA3 + pmet_r_0303_REV => citrate  (cytoplasm)
   Genes: C5DGA3_LACTC

421. citrate to cis-aconitate(3-), cytoplasmic (reversible) (No2)
   1.382e-10 prot_C5DKC8 + pmet_r_0303_REV => citrate  (cytoplasm)
   Genes: C5DKC8_LACTC

422. cis-aconitate(3-) to isocitrate (reversible) (No2)
   1.382e-10 prot_C5DKC8 + pmet_r_2305_REV => cis-aconitate + H2O  (cytoplasm)
   Genes: C5DKC8_LACTC

423. cis-aconitate(3-) to isocitrate (No2)
   1.382e-10 prot_C5DKC8 + pmet_r_2305 => isocitrate  (cytoplasm)
   Genes: C5DKC8_LACTC

424. citrate to cis-aconitate(3-), cytoplasmic (No2)
   1.382e-10 prot_C5DKC8 + pmet_r_0303 => cis-aconitate + H2O  (cytoplasm)
   Genes: C5DKC8_LACTC

425. itaconate-CoA ligase (ADP-forming) (No1)
   ATP [mitochondrion] + CoA [mitochondrion] + itaconate [mitochondrion] + 4.7241e-06 prot_C5DLP8 [cytoplasm] + 4.7241e-06 prot_C5E1Z5 [cytoplasm] => ADP [mitochondrion] + itaconyl-CoA [mitochondrion] + phosphate [mitochondrion]
   Genes: C5E1Z5_LACTC and C5DLP8_LACTC

426. itaconate-CoA ligase (ADP-forming) (reversible) (No1)
   ADP [mitochondrion] + itaconyl-CoA [mitochondrion] + phosphate [mitochondrion] + 1.2626e-05 prot_C5DLP8 [cytoplasm] + 1.2626e-05 prot_C5E1Z5 [cytoplasm] => ATP [mitochondrion] + CoA [mitochondrion] + itaconate [mitochondrion]
   Genes: C5E1Z5_LACTC and C5DLP8_LACTC

427. nucleoside diphosphate kinase (No1)
   ATP + dIDP + 1.3323e-07 prot_C5DCL3 => ADP + dITP  (cytoplasm)
   Genes: C5DCL3_LACTC

428. nucleoside diphosphate kinase (reversible) (No1)
   ADP + dITP + 2.0886e-05 prot_C5DCL3 => ATP + dIDP  (cytoplasm)
   Genes: C5DCL3_LACTC

429. nucleoside diphosphate kinase (No1)
   ATP + dUDP + 1.3323e-07 prot_C5DCL3 => ADP + dUTP  (cytoplasm)
   Genes: C5DCL3_LACTC

430. nucleoside diphosphate kinase (reversible) (No1)
   ADP + dUTP + 2.0886e-05 prot_C5DCL3 => ATP + dUDP  (cytoplasm)
   Genes: C5DCL3_LACTC